Tetrahydrofolate interconversion in Dethiosulfatibacter aminovorans DSM 17477

Class: One-carbon metabolism. Proteins placed by automatic annotation (unreviewed entries).

Member: glycine hydroxymethyltransferase (EC 2.1.2.1). Genes: glyA (SAMN02745751_00786, A0A1M6D540)
  (6R)-5,10-methylene-5,6,7,8-tetrahydrofolate + glycine + H2O = (6S)-5,6,7,8-tetrahydrofolate + L-serine [RHEA:15481]
Member: methylenetetrahydrofolate reductase (NADH) (EC 1.5.1.54); methylenetetrahydrofolate reductase [NAD(P)H] (EC 1.5.1.20). Genes: SAMN02745751_00985 (A0A1M6DNJ9)
  (6S)-5-methyl-5,6,7,8-tetrahydrofolate + NAD(+) = (6R)-5,10-methylene-5,6,7,8-tetrahydrofolate + NADH + H(+) [RHEA:19821]
Member: formate--tetrahydrofolate ligase (EC 6.3.4.3). Genes: fhs (SAMN02745751_03606, A0A1M6MVJ6)
  (6S)-5,6,7,8-tetrahydrofolate + formate + ATP = (6R)-10-formyltetrahydrofolate + ADP + phosphate [RHEA:20221]
Member: methylenetetrahydrofolate dehydrogenase (NADP(+)) (EC 1.5.1.5); methenyltetrahydrofolate cyclohydrolase (EC 3.5.4.9). Genes: folD (SAMN02745751_03544, A0A1M6MP75), folD (SAMN02745751_03609, A0A1M6MW12)
  (6R)-5,10-methylene-5,6,7,8-tetrahydrofolate + NADP(+) = (6R)-5,10-methenyltetrahydrofolate + NADPH [RHEA:22812]
  (6R)-5,10-methenyltetrahydrofolate + H2O = (6R)-10-formyltetrahydrofolate + H(+) [RHEA:23700]
Other members. Genes: SAMN02745751_01641 (A0A1M6G317), SAMN02745751_02650 (A0A1M6JLR2), SAMN02745751_03612 (A0A1M6MW42)
